Organism: Devosia marina. Proteins placed by automatic annotation (unreviewed entries).

Member: cytochrome-c oxidase (EC 7.1.1.9). Genes: ctaD (GO014_13920, A0A7X3FT30), ctaD (GO014_15915, A0A7X3FTU3)
  4 Fe(II)-[cytochrome c] + O2 + 8 H(+)(in) = 4 Fe(III)-[cytochrome c] + 2 H2O + 4 H(+)(out) [RHEA:11436]

Pathway: oxidative phosphorylation (energy metabolism) in Devosia marina.
